Organism: Hordeum vulgare
Source: MapMan bin assignment (PLAZA 5.0)

Genes assigned to this bin (3):
- Horvu_MOREX_4H01G344900
- Horvu_MOREX_5H01G142900
- Horvu_MOREX_7H01G514100

MapMan bin: Solute transport > carrier-mediated transport > MFS superfamily > iron-regulated metal cation transporter (FPN)
Identifier: 24.2.2.13
Parent bin: Solute transport > carrier-mediated transport > MFS superfamily
